# Phytohormone action > strigolactone > biosynthesis > carotenoid cleavage dioxygenase (CCD8)

Organism: Aegilops tauschii
Source: MapMan bin assignment (PLAZA 5.0)

Genes assigned to this bin (1):
- AET2Gv20141000

Identifier: 11.9.1.3
Parent bin: Phytohormone action > strigolactone > biosynthesis
